Gut microbiome atlas model msp_1020: Lipopolysaccharide biosynthesis
Organism: unclassified Lachnospiraceae (metagenomic species pangenome msp_1020)
3 reactions.
The model file names no subsystems; reactions are grouped by the subsystem or pathway that their identifiers have in BiGG, VMH, KEGG or MetaCyc, so a group may be only a fragment of its pathway.

1. CTP:3-deoxy-D-manno-octulosonate cytidylyltransferase (rxn02405), EC 2.7.7.38
   CTP + KDO -> PPi + CMP-KDO  (cytosol)

2. sedoheptulose 7-phosphate isomerase (rxn03917), EC 5.-.-.-
   Sedoheptulose7-phosphate <-> D-Glycero-D-manno-heptose7-phosphate  (cytosol)

3. UDP-3-O-(3-hydroxymyristoyl)glucosamine acyltransferase (rxn06723), EC 2.3.1.-
   UDP-3-O-(beta-hydroxymyristoyl)-D-glucosamine + HMA -> H+ + UDP-2,3-bis(3-hydroxytetradecanoyl)glucosamine + ACP  (cytosol)